Organism: Roseospira navarrensis. Proteins placed by automatic annotation (unreviewed entries).

Sub-pathway: lipid IV(A) from (3R)-3-hydroxytetradecanoyl-[acyl-carrier-protein] and UDP-N-acetyl-alpha-D-glucosamine
Step 1 of 6: acyl-[acyl-carrier-protein]--UDP-N-acetylglucosamine O-acyltransferase (EC 2.3.1.129). Genes: lpxA (GHC57_12600, A0A7X2D5L9)
  a (3R)-hydroxyacyl-[ACP] + UDP-N-acetyl-alpha-D-glucosamine = a UDP-3-O-[(3R)-3-hydroxyacyl]-N-acetyl-alpha-D-glucosamine + holo-[ACP] [RHEA:67812]
Step 2 of 6: UDP-3-O-acyl-N-acetylglucosamine deacetylase (EC 3.5.1.108). Genes: lpxC (GHC57_14445, A0A7X2D3S7)
  a UDP-3-O-[(3R)-3-hydroxyacyl]-N-acetyl-alpha-D-glucosamine + H2O = a UDP-3-O-[(3R)-3-hydroxyacyl]-alpha-D-glucosamine + acetate [RHEA:67816]
Step 6 of 6: tetraacyldisaccharide 4'-kinase (EC 2.7.1.130). Genes: lpxK (GHC57_06590, A0A7X1ZD72)
  a lipid A disaccharide + ATP = a lipid IVA + ADP + H(+) [RHEA:67840]

Pathway: lipid IV(A) biosynthesis (glycolipid biosynthesis) in Roseospira navarrensis.
